Organism: Oryza sativa Kitaake
Source: MapMan bin assignment (PLAZA 5.0)

Genes assigned to this bin (5):
OsKitaake01g412800, OsKitaake05g235500, OsKitaake02g119000, OsKitaake05g174300, OsKitaake12g129100

MapMan bin: Vesicle trafficking > post-Golgi trafficking > vacuolar protein sorting > regulatory factor (COV1)
Identifier: 22.3.3.3
Parent bin: Vesicle trafficking > post-Golgi trafficking > vacuolar protein sorting
